Efferocytosis - Paracoccus tegillarcae
KEGG pathway paro04148
Organism: Paracoccus tegillarcae (Prokaryotes > Bacteria > Alphaproteobacteria > Paracoccus)
Genes are placed on KEGG's reference pathway by orthology. The organism may not use every step.
Class: Cellular Processes > Transport and catabolism

Genes
* rocF (CUV01_10950): arginase [K01476; EC 3.5.3.1]
* CUV01_02755: ornithine decarboxylase [K01581; EC 4.1.1.17]
* petA (CUV01_08880): ubiquinol-cytochrome c reductase iron-sulfur subunit [K00411; EC 7.1.1.8]
